Ribosome - Nostocales cyanobacterium HT-58-2
KEGG pathway ncn03010
Organism: Nostocales cyanobacterium HT-58-2 (Prokaryotes > Bacteria > Cyanobacteriota > unclassified Nostocales)
Derived from the reference map by orthology, which does not show that the pathway is active here.
Class: Genetic Information Processing > Translation

Genes:
* BZZ01_03115: 16S ribosomal RNA [K01977]
* BZZ01_07720: 16S ribosomal RNA [K01977]
* BZZ01_11765: 16S ribosomal RNA [K01977]
* BZZ01_18060: 16S ribosomal RNA [K01977]
* BZZ01_03100: 23S ribosomal RNA [K01980]
* BZZ01_07715: 23S ribosomal RNA [K01980]
* BZZ01_11750: 23S ribosomal RNA [K01980]
* BZZ01_18055: 23S ribosomal RNA [K01980]
* rrf (BZZ01_03095): 5S ribosomal RNA [K01985]
* rrf (BZZ01_07710): 5S ribosomal RNA [K01985]
* rrf (BZZ01_11745): 5S ribosomal RNA [K01985]
* rrf (BZZ01_18050): 5S ribosomal RNA [K01985]
* BZZ01_09910: 30S ribosomal protein S1 [K02945]
* BZZ01_18005: 30S ribosomal protein S1 [K02945]
* BZZ01_31230: 30S ribosomal protein S2 [K02967]
* BZZ01_30395: 30S ribosomal protein S3 [K02982]
* BZZ01_18870: 30S ribosomal protein S4 [K02986]
* BZZ01_30445: 30S ribosomal protein S5 [K02988]
* BZZ01_30920: 30S ribosomal protein S6 [K02990]
* BZZ01_24685: 30S ribosomal protein S7 [K02992]
* BZZ01_30430: 30S ribosomal protein S8 [K02994]
* BZZ01_30505: 30S ribosomal protein S9 [K02996]
* BZZ01_24670: 30S ribosomal protein S10 [K02946]
* BZZ01_30480: 30S ribosomal protein S11 [K02948]
* BZZ01_24690: 30S ribosomal protein S12 [K02950]
* BZZ01_30475: 30S ribosomal protein S13 [K02952]
* rpsN (BZZ01_11090): 30S ribosomal protein S14 [K02954]
* BZZ01_14630: 30S ribosomal protein S15 [K02956]
* BZZ01_21360: 30S ribosomal protein S16 [K02959]
* BZZ01_30410: 30S ribosomal protein S17 [K02961]
* BZZ01_13625: 30S ribosomal protein S18 [K02963]
* BZZ01_30385: 30S ribosomal protein S19 [K02965]
* BZZ01_24940: 30S ribosomal protein S20 [K02968]
* BZZ01_02260: 30S ribosomal protein S21 [K02970]
* BZZ01_07255: 30S ribosomal protein S21 [K02970]
* BZZ01_08380: 30S ribosomal protein S21 [K02970]
* BZZ01_21350: 30S ribosomal protein S21 [K02970]
* BZZ01_01380: hypothetical protein [K19032]
* BZZ01_20720: 50S ribosomal protein L1 [K02863]
* BZZ01_30380: 50S ribosomal protein L2 [K02886]
* BZZ01_30365: 50S ribosomal protein L3 [K02906]
* BZZ01_30370: 50S ribosomal protein L4 [K02926]
* BZZ01_30425: 50S ribosomal protein L5 [K02931]
* BZZ01_30435: 50S ribosomal protein L6 [K02933]
* BZZ01_26305: 50S ribosomal protein L9 [K02939]
* BZZ01_20715: 50S ribosomal protein L10 [K02864]
* BZZ01_20725: 50S ribosomal protein L11 [K02867]
* BZZ01_20710: 50S ribosomal protein L7/L12 [K02935]
* BZZ01_30500: 50S ribosomal protein L13 [K02871]
* BZZ01_30415: 50S ribosomal protein L14 [K02874]
* BZZ01_30450: 50S ribosomal protein L15 [K02876]
* BZZ01_30400: 50S ribosomal protein L16 [K02878]
* BZZ01_30490: 50S ribosomal protein L17 [K02879]
* BZZ01_30440: 50S ribosomal protein L18 [K02881]
* BZZ01_20745: 50S ribosomal protein L19 [K02884]
* BZZ01_18650: 50S ribosomal protein L20 [K02887]
* BZZ01_05825: 50S ribosomal protein L21 [K02888]
* BZZ01_30390: 50S ribosomal protein L22 [K02890]
* BZZ01_30375: 50S ribosomal protein L23 [K02892]
* BZZ01_30420: 50S ribosomal protein L24 [K02895]
* BZZ01_08155: 50S ribosomal protein L25/general stress protein Ctc [K02897]
* BZZ01_05830: 50S ribosomal protein L27 [K02899]
* BZZ01_29660: 50S ribosomal protein L28 [K02902]
* BZZ01_30405: 50S ribosomal protein L29 [K02904]
* BZZ01_30510: 50S ribosomal protein L31 [K02909]
* BZZ01_17935: 50S ribosomal protein L32 [K02911]
* BZZ01_13620: 50S ribosomal protein L33 [K02913]
* BZZ01_01725: 50S ribosomal protein L34 [K02914]
* BZZ01_18645: 50S ribosomal protein L35 [K02916]
* BZZ01_30470: 50S ribosomal protein L36 [K02919]
